Tryptophan metabolism - Saccharopolyspora sp. ASAGF58
KEGG pathway sacg00380
Organism: Saccharopolyspora sp. ASAGF58 (Prokaryotes > Bacteria > Actinomycetota > Saccharopolyspora)
Projected from a reference pathway through KEGG orthologs, so not all of it need apply to this organism.
Class: Metabolism > Amino acid metabolism

Reactions
L-Kynurenine => 3-Hydroxy-L-kynurenine. L-Kynurenine + Oxygen + NADPH + H+ <=> 3-Hydroxy-L-kynurenine + NADP+ + H2O (R01960, EC 1.14.13.9). Catalysed by kynurenine 3-monooxygenase: FDZ84_08320.
3-Hydroxy-L-kynurenine => 3-Hydroxyanthranilate. 3-Hydroxy-L-kynurenine + H2O <=> 3-Hydroxyanthranilate + L-Alanine (R02668, EC 3.7.1.3). Catalysed by kynureninase: FDZ84_13250.
2-Amino-3-carboxymuconate semialdehyde => 2-Aminomuconate semialdehyde. 2-Amino-3-carboxymuconate semialdehyde <=> 2-Aminomuconate semialdehyde + CO2 (R04323, EC 4.1.1.45). Catalysed by aminocarboxymuconate-semialdehyde decarboxylase: FDZ84_24375.
5-Hydroxy-L-tryptophan => Serotonin. 5-Hydroxy-L-tryptophan <=> Serotonin + CO2 (R02701, EC 4.1.1.28). Catalysed by aromatic-L-amino-acid/L-tryptophan decarboxylase: FDZ84_04735, FDZ84_08315.
L-Tryptophan => Tryptamine. L-Tryptophan <=> Tryptamine + CO2 (R00685, EC 4.1.1.105, 4.1.1.28). Catalysed by aromatic-L-amino-acid/L-tryptophan decarboxylase: FDZ84_04735, FDZ84_08315.
3-Hydroxyanthranilate => Cinnavalininate. 2 3-Hydroxyanthranilate + 4 Oxygen <=> Cinnavalininate + 2 Superoxide + 2 Hydrogen peroxide + 2 H+ (R02670, EC 1.11.1.21, 1.11.1.6). Catalysed by catalase: FDZ84_17495; catalase-peroxidase: katG (FDZ84_26895).
Indole-3-acetaldehyde => Indole-3-acetate. Indole-3-acetaldehyde + NAD+ + H2O <=> Indole-3-acetate + NADH + H+ (R02678, EC 1.2.1.3). Catalysed by aldehyde dehydrogenase (NAD+): FDZ84_07810, FDZ84_22390, FDZ84_24010, FDZ84_27930.
L-Formylkynurenine => Formylanthranilate. L-Formylkynurenine + H2O <=> Formylanthranilate + L-Alanine (R03936, EC 3.7.1.3). Catalysed by kynureninase: FDZ84_13250.
L-Kynurenine => Anthranilate. L-Kynurenine + H2O <=> Anthranilate + L-Alanine (R00987, EC 3.7.1.3). Catalysed by kynureninase: FDZ84_13250.
3-Hydroxykynurenamine => 4,8-Dihydroxyquinoline. 3-Hydroxykynurenamine + Oxygen <=> 4,8-Dihydroxyquinoline + Ammonia + Hydrogen peroxide (R04907, EC 1.4.3.4). Catalysed by monoamine oxidase: FDZ84_12250.
2-Oxoadipate => Glutaryl-CoA. 2-Oxoadipate + CoA + NAD+ <=> Glutaryl-CoA + CO2 + NADH + H+ (R01933, EC 1.2.1.-). Catalysed by dihydrolipoyl dehydrogenase: lpdA (FDZ84_01810), lpdA (FDZ84_03670), lpdA (FDZ84_20710); 2-oxoglutarate dehydrogenase E2 component (dihydrolipoamide succinyltransferase): FDZ84_27550.
Glutaryl-CoA => Crotonoyl-CoA. Glutaryl-CoA + Electron-transferring flavoprotein <=> Crotonoyl-CoA + Reduced electron-transferring flavoprotein + CO2 (R02488, EC 1.3.8.6). Catalysed by glutaryl-CoA dehydrogenase: FDZ84_21725.
Crotonoyl-CoA => (S)-3-Hydroxybutanoyl-CoA. (S)-3-Hydroxybutanoyl-CoA <=> Crotonoyl-CoA + H2O (R03026, EC 4.2.1.17). Catalysed by enoyl-CoA hydratase: FDZ84_05965; 3-hydroxyacyl-CoA dehydrogenase / enoyl-CoA hydratase / 3-hydroxybutyryl-CoA epimerase: FDZ84_06630.
(S)-3-Hydroxybutanoyl-CoA => Acetoacetyl-CoA. (S)-3-Hydroxybutanoyl-CoA + NAD+ <=> Acetoacetyl-CoA + NADH + H+ (R01975, EC 1.1.1.35). Catalysed by 3-hydroxyacyl-CoA dehydrogenase / enoyl-CoA hydratase / 3-hydroxybutyryl-CoA epimerase: FDZ84_06630.
Acetoacetyl-CoA => Acetyl-CoA. 2 Acetyl-CoA <=> CoA + Acetoacetyl-CoA (R00238, EC 2.3.1.9). Catalysed by acetyl-CoA C-acetyltransferase: FDZ84_06145, FDZ84_06635, FDZ84_16385, FDZ84_17640, FDZ84_23770, FDZ84_27850, FDZ84_36685.
5-Hydroxykynurenine => 5-Hydroxykynurenamine. 5-Hydroxykynurenamine + CO2 <=> 5-Hydroxykynurenine (R04909, EC 4.1.1.28). Catalysed by aromatic-L-amino-acid/L-tryptophan decarboxylase: FDZ84_04735, FDZ84_08315.
5-Hydroxykynurenamine => 4,6-Dihydroxyquinoline. 5-Hydroxykynurenamine + H2O + Oxygen <=> 4,6-Dihydroxyquinoline + Ammonia + Hydrogen peroxide + H2O (R04908, EC 1.4.3.4). Catalysed by monoamine oxidase: FDZ84_12250.
Serotonin => 5-Hydroxyindoleacetaldehyde. Serotonin + H2O + Oxygen <=> 5-Hydroxyindoleacetaldehyde + Ammonia + Hydrogen peroxide (R02908, EC 1.4.3.4). Catalysed by monoamine oxidase: FDZ84_12250.
5-Hydroxyindoleacetaldehyde => 5-Hydroxyindoleacetate. 5-Hydroxyindoleacetaldehyde + NAD+ + H2O <=> 5-Hydroxyindoleacetate + H+ + NADH (R04903, EC 1.2.1.3). Catalysed by aldehyde dehydrogenase (NAD+): FDZ84_07810, FDZ84_22390, FDZ84_24010, FDZ84_27930.
Tryptamine => Indole-3-acetaldehyde. Tryptamine + H2O + Oxygen <=> Indole-3-acetaldehyde + Ammonia + Hydrogen peroxide (R02173, EC 1.4.3.4). Catalysed by monoamine oxidase: FDZ84_12250.
